Putrescine degradation in Tyto alba

Class: Amine and polyamine degradation. Proteins placed by automatic annotation (unreviewed entries).

Sub-pathway: N-acetylputrescine from putrescine
Step 1 of 1: diamine N-acetyltransferase (EC 2.3.1.57). Genes: N341_00509 (A0A093FQB9)
  an alkane-alpha,omega-diamine + acetyl-CoA = an N-acetylalkane-alpha,omega-diamine + CoA + H(+) [RHEA:11116]
  spermine + acetyl-CoA = N(1)-acetylspermine + CoA + H(+) [RHEA:33099]
  spermidine + acetyl-CoA = N(1)-acetylspermidine + CoA + H(+) [RHEA:28150]
